Bacillaceae bacterium ZC4

Carbohydrate-active enzymes of this genome, by CAZy family (locus or protein name [GenBank protein]).
Taxonomy ID: 2065380
Lineage: cellular organisms; Bacteria; Bacillati; Bacillota; Bacilli; Caryophanales; Bacillaceae; unclassified Bacillaceae
Glycoside Hydrolases (GH) in 9 proteins; GlycosylTransferases (GT) in 24 proteins; Carbohydrate Esterases (CE) in 5 proteins; Carbohydrate-Binding Modules (CBM) in 4 proteins

GH1 (2): CX649_04945 [AXI39036.1]; CX649_04950 [AXI39037.1]
GH4 (1): CX649_06150 [AXI39257.1]
GH13 (2): CX649_06725 [AXI39354.1]; CX649_07255 (TreC) [AXI39451.1]
GH32 (1): CX649_07280 [AXI39455.1]
GH73 (1): CX649_04730 [AXI39000.1]
GH130 (1): CX649_00280 [AXI38218.1]
GHnc (1): CX649_07635 [AXI39512.1]
GT2 (3): CX649_06950 [AXI39397.1]; CX649_04795 [AXI39012.1]; CX649_04710 [AXI38997.1]
GT4 (8): CX649_04790 [AXI39011.1]; CX649_06930 [AXI39393.1]; CX649_10245 (BshA) [AXI39991.1]; CX649_04745 [AXI39002.1]; CX649_06975 [AXI39401.1]; CX649_06995 [AXI39405.1]; CX649_06980 (fragment) [AXI39402.1]; CX649_06940 [AXI39395.1]
GT8 (1): CX649_05175 [AXI39079.1]
GT26 (1): CX649_04700 [AXI38995.1]
GT28 (3): CX649_09955 (MurG) [AXI39936.1]; CX649_11065 [AXI40144.1]; CX649_08135 [AXI39602.1]
GT51 (5): CX649_10175 [AXI39978.1]; CX649_04525 [AXI40442.1]; CX649_01825 [AXI38497.1]; CX649_02165 [AXI38555.1]; CX649_01695 [AXI40404.1]
GT119 (2): CX649_09960 [AXI39937.1]; CX649_08100 [AXI39595.1]
GTnc (1): CX649_04825 (PseG) [AXI39017.1]
CE4 (4): CX649_01375 (PdaA) [AXI40399.1]; CX649_02920 (PdaB) [AXI38694.1]; CX649_09235 [AXI39794.1]; CX649_07580 [AXI39505.1]
CE9 (1): CX649_00075 (NagA) [AXI38184.1]
CBM50 (3): CX649_10555 [AXI40048.1]; CX649_11615 (SpoviD) [AXI40248.1]; CX649_11460 [AXI40217.1]
CBM50+CBM50 (1): CX649_04890 [AXI39028.1]